Polypeptide chain elongation in Shimia haliotis

Class: Protein biosynthesis. Proteins placed by automatic annotation (unreviewed entries).

Other members. Genes: efp (SAMN04488036_105299, A0A1I4F944)
